IMP biosynthesis via de novo pathway in Haladaptatus litoreus

Class: Purine metabolism. Proteins placed by automatic annotation (unreviewed entries).

Sub-pathway: 5-amino-1-(5-phospho-D-ribosyl)imidazole from N(2)-formyl-N(1)-(5-phospho-D-ribosyl)glycinamide
Step 1 of 2: phosphoribosylformylglycinamidine synthase (EC 6.3.5.3). Genes: purL (SAMN05421858_0768, A0A1N6WKT1), purS (SAMN05421858_2337, A0A1N7B512)
  N(2)-formyl-N(1)-(5-phospho-beta-D-ribosyl)glycinamide + L-glutamine + ATP + H2O = 2-formamido-N(1)-(5-O-phospho-beta-D-ribosyl)acetamidine + L-glutamate + ADP + phosphate + H(+) [RHEA:17129]
Step 1 of 2: phosphoribosylformylglycinamidine synthase (EC 6.3.5.3); glutaminase (EC 3.5.1.2). Genes: purQ (SAMN05421858_2338, A0A1N7B4Z3)
  N(2)-formyl-N(1)-(5-phospho-beta-D-ribosyl)glycinamide + L-glutamine + ATP + H2O = 2-formamido-N(1)-(5-O-phospho-beta-D-ribosyl)acetamidine + L-glutamate + ADP + phosphate + H(+) [RHEA:17129]
  L-glutamine + H2O = L-glutamate + NH4(+) [RHEA:15889]
Step 2 of 2: phosphoribosylformylglycinamidine cyclo-ligase (EC 6.3.3.1). Genes: purM (SAMN05421858_1663, A0A1N6YPI1)
  2-formamido-N(1)-(5-O-phospho-beta-D-ribosyl)acetamidine + ATP = 5-amino-1-(5-phospho-beta-D-ribosyl)imidazole + ADP + phosphate + H(+) [RHEA:23032]

Sub-pathway: 5-amino-1-(5-phospho-D-ribosyl)imidazole-4-carboxylate from 5-amino-1-(5-phospho-D-ribosyl)imidazole (N5-CAIR route)
Step 1 of 2: 5-(carboxyamino)imidazole ribonucleotide synthase (EC 6.3.4.18). Genes: purK (SAMN05421858_0849, A0A1N6WSE2)
  5-amino-1-(5-phospho-beta-D-ribosyl)imidazole + hydrogencarbonate + ATP = 5-carboxyamino-1-(5-phospho-D-ribosyl)imidazole + ADP + phosphate + 2 H(+) [RHEA:19317]
Step 2 of 2: 5-(carboxyamino)imidazole ribonucleotide mutase (EC 5.4.99.18). Genes: purE (SAMN05421858_0850, A0A1N6WSI7)
  5-carboxyamino-1-(5-phospho-D-ribosyl)imidazole + H(+) = 5-amino-1-(5-phospho-D-ribosyl)imidazole-4-carboxylate [RHEA:13193]

Sub-pathway: 5-amino-1-(5-phospho-D-ribosyl)imidazole-4-carboxamide from 5-amino-1-(5-phospho-D-ribosyl)imidazole-4-carboxylate
Step 2 of 2: adenylosuccinate lyase (EC 4.3.2.2). Genes: SAMN05421858_0442 (A0A1N6VQB6)
  (2S)-2-[5-amino-1-(5-phospho-beta-D-ribosyl)imidazole-4-carboxamido]succinate = 5-amino-1-(5-phospho-beta-D-ribosyl)imidazole-4-carboxamide + fumarate [RHEA:23920]
  N(6)-(1,2-dicarboxyethyl)-AMP = fumarate + AMP [RHEA:16853]

Sub-pathway: IMP from 5-formamido-1-(5-phospho-D-ribosyl)imidazole-4-carboxamide
Step 1 of 1: IMP cyclohydrolase (EC 3.5.4.10). Genes: purO (SAMN05421858_2834, A0A1N7BY26)
  IMP + H2O = 5-formamido-1-(5-phospho-D-ribosyl)imidazole-4-carboxamide [RHEA:18445]

Sub-pathway: N(1)-(5-phospho-D-ribosyl)glycinamide from 5-phospho-alpha-D-ribose 1-diphosphate
Step 1 of 2: amidophosphoribosyltransferase (EC 2.4.2.14). Genes: purF (SAMN05421858_1869, A0A1N6Z4L5)
  5-phospho-beta-D-ribosylamine + L-glutamate + diphosphate = 5-phospho-alpha-D-ribose 1-diphosphate + L-glutamine + H2O [RHEA:14905]
Step 2 of 2: phosphoribosylamine--glycine ligase (EC 6.3.4.13). Genes: purD (SAMN05421858_1605, A0A1N6YK30)
  5-phospho-beta-D-ribosylamine + glycine + ATP = N(1)-(5-phospho-beta-D-ribosyl)glycinamide + ADP + phosphate + H(+) [RHEA:17453]

Not placed at a step:
Other members. Genes: SAMN05421858_2355 (A0A1N7B5P8)
